# Amino sugar and nucleotide sugar metabolism - Bacillus glycinifermentans
KEGG pathway bgy00520
Organism: Bacillus glycinifermentans (Prokaryotes > Bacteria > Bacilli > Bacillus)
The steps and any description are KEGG's general ones. This genome's genes are matched to them by orthology.
Class: Metabolism > Carbohydrate metabolism

UDP-MurNAc biosynthesis, Fru-6P => UDP-MurNAc (module M00995, complete in this genome):
1) D-Fructose 6-phosphate => D-Glucosamine 6-phosphate. L-Glutamine + D-Fructose 6-phosphate <=> L-Glutamate + D-Glucosamine 6-phosphate (R00768, EC 2.6.1.16). Catalysed by glutamine---fructose-6-phosphate transaminase (isomerizing): glmS (BGLY_0183).
2) D-Glucosamine 6-phosphate <=> alpha-D-Glucosamine 1-phosphate. alpha-D-Glucosamine 1-phosphate <=> D-Glucosamine 6-phosphate (R02060, EC 5.4.2.10). Catalysed by phosphoglucosamine mutase: glmM (BGLY_0182).
3) alpha-D-Glucosamine 1-phosphate => N-Acetyl-alpha-D-glucosamine 1-phosphate. Acetyl-CoA + alpha-D-Glucosamine 1-phosphate <=> CoA + N-Acetyl-alpha-D-glucosamine 1-phosphate (R05332, EC 2.3.1.157). Catalysed by bifunctional UDP-N-acetylglucosamine pyrophosphorylase / glucosamine-1-phosphate N-acetyltransferase: glmU (BGLY_0058).
4) N-Acetyl-alpha-D-glucosamine 1-phosphate => UDP-N-acetyl-alpha-D-glucosamine. UTP + N-Acetyl-alpha-D-glucosamine 1-phosphate <=> Diphosphate + UDP-N-acetyl-alpha-D-glucosamine (R00416, EC 2.7.7.23). Catalysed by bifunctional UDP-N-acetylglucosamine pyrophosphorylase / glucosamine-1-phosphate N-acetyltransferase: glmU.
5) UDP-N-acetyl-alpha-D-glucosamine => UDP-N-acetyl-3-(1-carboxyvinyl)-D-glucosamine. Phosphoenolpyruvate + UDP-N-acetyl-alpha-D-glucosamine <=> UDP-N-acetyl-3-(1-carboxyvinyl)-D-glucosamine + Orthophosphate (R00660, EC 2.5.1.7). Catalysed by UDP-N-acetylglucosamine 1-carboxyvinyltransferase: murA1 (BGLY_4327), murA2 (BGLY_4362).
6) UDP-N-acetyl-3-(1-carboxyvinyl)-D-glucosamine => UDP-N-acetylmuramate. UDP-N-acetylmuramate + NAD+ <=> UDP-N-acetyl-3-(1-carboxyvinyl)-D-glucosamine + NADH + H+ (R03191, EC 1.3.1.98). Catalysed by UDP-N-acetylmuramate dehydrogenase: murB (BGLY_1736). Alternatively: UDP-N-acetylmuramate + NADP+ <=> UDP-N-acetyl-3-(1-carboxyvinyl)-D-glucosamine + NADPH + H+ (R03192, EC 1.3.1.98). Catalysed by UDP-N-acetylmuramate dehydrogenase: murB.

UDP-Glc biosynthesis, Glc => UDP-Glc (module M00549, complete in this genome):
1) alpha-D-Glucose => alpha-D-Glucose 6-phosphate. ATP + alpha-D-Glucose <=> ADP + alpha-D-Glucose 6-phosphate (R01786, EC 2.7.1.2). Catalysed by glucokinase: glcK (BGLY_2937).
2) alpha-D-Glucose 6-phosphate <=> D-Glucose 1-phosphate. D-Glucose 1-phosphate <=> alpha-D-Glucose 6-phosphate (R00959, EC 5.4.2.2). Catalysed by phosphoglucomutase: pgcA (BGLY_1024).
3) D-Glucose 1-phosphate <=> UDP-glucose. UTP + D-Glucose 1-phosphate <=> Diphosphate + UDP-glucose (R00289, EC 2.7.7.9). Catalysed by UTP--glucose-1-phosphate uridylyltransferase: yngB (BGLY_1300), gtaB (BGLY_4208).

UDP-Gal biosynthesis, Gal => UDP-Gal (module M00554, complete in this genome):
1) alpha-D-Galactose => alpha-D-Galactose 1-phosphate. ATP + alpha-D-Galactose <=> ADP + alpha-D-Galactose 1-phosphate (R01092, EC 2.7.1.6). Catalysed by galactokinase: BGLY_4667.
2) alpha-D-Galactose 1-phosphate <=> UDP-alpha-D-galactose. UDP-glucose + alpha-D-Galactose 1-phosphate <=> D-Glucose 1-phosphate + UDP-alpha-D-galactose (R00955, EC 2.7.7.12). Catalysed by UDPglucose--hexose-1-phosphate uridylyltransferase: BGLY_4669.

Further reactions:
UDP-glucose => UDP-glucuronate. UDP-glucose + H2O + 2 NAD+ <=> UDP-glucuronate + 2 NADH + 2 H+ (R00286, EC 1.1.1.22). Catalysed by UDPglucose 6-dehydrogenase: tuaD (BGLY_4199), BGLY_4256.
D-Fructose 6-phosphate <=> D-Mannose 6-phosphate. D-Mannose 6-phosphate <=> D-Fructose 6-phosphate (R00772, EC 5.3.1.8). Catalysed by mannose-6-phosphate isomerase: BGLY_2334, BGLY_4219.
UDP-glucose <=> UDP-alpha-D-galactose (R00291, EC 5.1.3.2). Catalysed by UDP-glucose 4-epimerase: BGLY_1299, BGLY_4198, galE2 (BGLY_4668), galE1 (BGLY_4439), BGLY_4586.
D-Glucosamine 6-phosphate => D-Fructose 6-phosphate. D-Glucosamine 6-phosphate + H2O <=> D-Fructose 6-phosphate + Ammonia (R00765, EC 3.5.99.6). Catalysed by glucosamine-6-phosphate deaminase: BGLY_4710.
UDP-N-acetyl-alpha-D-glucosamine <=> UDP-N-acetyl-D-mannosamine (R00420, EC 5.1.3.14). Catalysed by UDP-N-acetylglucosamine 2-epimerase (non-hydrolysing): mnaA (BGLY_4207), BGLY_4504.
N-Acetyl-D-glucosamine 6-phosphate => D-Glucosamine 6-phosphate. N-Acetyl-D-glucosamine 6-phosphate + H2O <=> D-Glucosamine 6-phosphate + Acetate (R02059, EC 3.5.1.25). Catalysed by N-acetylglucosamine-6-phosphate deacetylase: nagA (BGLY_4709).
N-Acetyl-D-glucosamine => N-Acetyl-D-glucosamine 6-phosphate. Protein N(pi)-phospho-L-histidine + N-Acetyl-D-glucosamine <=> Protein histidine + N-Acetyl-D-glucosamine 6-phosphate (R05199, EC 2.7.1.193). Catalysed by sugar PTS system EIIA component: ypqE (BGLY_2630); N-acetylglucosamine PTS system EIICBA or EIICB component: BGLY_0275, nagP (BGLY_4713).
Chitobiose => N-Acetyl-D-glucosamine. Chitobiose + H2O <=> 2 N-Acetyl-D-glucosamine (R00022, EC 3.2.1.52). Catalysed by beta-N-acetylhexosaminidase: BGLY_0171.
N-Acetylmuramic acid 6-phosphate <=> N-Acetyl-D-glucosamine 6-phosphate. (R)-Lactate + N-Acetyl-D-glucosamine 6-phosphate <=> N-Acetylmuramic acid 6-phosphate + H2O (R08555, EC 4.2.1.126). Catalysed by N-acetylmuramic acid 6-phosphate etherase: BGLY_0175, BGLY_4712.
N-Acetylmuramate => N-Acetylmuramic acid 6-phosphate. N-Acetylmuramate + Protein N(pi)-phospho-L-histidine <=> N-Acetylmuramic acid 6-phosphate + Protein histidine (R08559, EC 2.7.1.192). Catalysed by sugar PTS system EIIA component: ypqE.
alpha-D-Glucose 6-phosphate <=> beta-D-Fructose 6-phosphate (R02740, EC 5.3.1.9). Catalysed by glucose-6-phosphate isomerase: pgi (BGLY_3703).
alpha-D-Glucose 6-phosphate <=> D-Fructose 6-phosphate (R13199, EC 5.3.1.9). Catalysed by glucose-6-phosphate isomerase: pgi.
1,4-beta-D-Xylan => D-Xylose. D-Xylose + 1,4-beta-D-Xylan <=> 1,4-beta-D-Xylan + H2O (R01433, EC 3.2.1.37). Catalysed by xylan 1,4-beta-xylosidase: xynB2 (BGLY_3133), xynB1 (BGLY_0882).
Arabinan => L-Arabinose. Arabinan + H2O <=> Arabinan + L-Arabinose (R01762, EC 3.2.1.55). Catalysed by alpha-L-arabinofuranosidase: abfA (BGLY_3409); arabinoxylan arabinofuranohydrolase: xynD (BGLY_3969).
D-Fructose => D-Fructose 6-phosphate. ATP + D-Fructose <=> ADP + D-Fructose 6-phosphate (R00760, EC 2.7.1.4). Catalysed by fructokinase: BGLY_3918, BGLY_4569.
D-Glucose => alpha-D-Glucose 6-phosphate. Protein N(pi)-phospho-L-histidine + D-Glucose <=> Protein histidine + alpha-D-Glucose 6-phosphate (R02738, EC 2.7.1.199). Catalysed by sugar PTS system EIIA component: ypqE; glucose PTS system EIICBA or EIICB component: ptsG (BGLY_1589).

Other genes on the map:
BGLY_0829: UDP-glucose 6-dehydrogenase [K13015; EC 1.1.1.136]
BGLY_0828: NADH-dependent dehydrogenase [K13020; EC 1.1.1.335]
BGLY_2435: polysaccharide biosynthesis protein [K15894; EC 4.2.1.115]

Compounds on the reference map, across all species:
UDP-glucose; D-Glucose; UDP-N-acetyl-alpha-D-glucosamine; UDP-alpha-D-galactose; D-Fructose 6-phosphate; D-Fructose; GDP-mannose; D-Glucose 1-phosphate; CMP-N-acetylneuraminate; N-Acetyl-D-glucosamine; D-Mannose; UDP-glucuronate; D-Xylose; UDP-D-xylose; D-Glucuronate; UDP-N-acetyl-D-galactosamine; D-Arabinose; L-Arabinose; alpha-D-Glucose; N-Acetylneuraminate; D-Mannose 6-phosphate; GDP-L-fucose; D-Glucosamine; D-Galacturonate; D-Glucosamine 6-phosphate; N-Acetyl-D-glucosamine 6-phosphate; GDP-glucose; alpha-D-Galactose 1-phosphate; Chitin; ADP-glucose; CDP-glucose; UDP-D-galacturonate; D-Mannose 1-phosphate; N-Acetyl-D-mannosamine; alpha-D-Glucose 6-phosphate; Pectin; Chitosan; UDP-L-arabinose; GDP-D-mannuronate; alpha-D-Galactose; Ferricytochrome b5; Ferrocytochrome b5; L-Fucose; UDP-N-acetylmuramate; N-Acetyl-D-galactosamine; UDP-N-acetyl-D-mannosamine; CDP-4-dehydro-6-deoxy-D-glucose; GDP-4-dehydro-6-deoxy-D-mannose; UDP-apiose; Chitobiose; CDP-abequose; UDP-L-rhamnose; GDP-L-galactose; 1,4-beta-D-Xylan; Arabinan; N-Acetylmuramate; GDP-6-deoxy-D-talose; L-Fucose 1-phosphate; GDP-6-deoxy-D-mannose; N-Glycoloyl-neuraminate; CDP-3,6-dideoxy-D-glucose; CDP-3,6-dideoxy-D-mannose; CMP-N-glycoloylneuraminate; UDP-alpha-D-galactofuranose; beta-L-Arabinose 1-phosphate; 1-Phospho-alpha-D-galacturonate; UDP-4-dehydro-6-deoxy-D-glucose; N-Acetyl-D-mannosamine 6-phosphate; CDP-4-dehydro-3,6-dideoxy-D-glucose; N-Acetyl-alpha-D-glucosamine 1-phosphate; UDP-N-acetyl-2-amino-2-deoxy-D-glucuronate; UDP-2-acetamido-4-dehydro-2,6-dideoxyglucose; UDP-2-acetamido-4-amino-2,4,6-trideoxy-alpha-D-glucose; UDP-N-acetyl-3-(1-carboxyvinyl)-D-glucosamine; D-Glucuronate 1-phosphate; D-Glucosaminide; alpha-D-Glucosamine 1-phosphate; UDP-N-acetyl-D-mannosaminouronate; N-Acetylneuraminate 9-phosphate; D-Galactosamine 6-phosphate; UDP-6-sulfoquinovose; UDP-N-acetyl-D-galactosaminuronic acid; GDP-L-gulose; UDP-L-Ara4N; UDP-L-Ara4FN; UDP-L-Ara4O; Undecaprenyl phosphate alpha-L-Ara4FN; Undecaprenyl phosphate alpha-L-Ara4N; alpha-D-Arabinopyranose 1-phosphate; N-Acetylmuramic acid 6-phosphate; GDP-D-arabinopyranose; CDP-4-dehydro-3,6-dideoxy-D-glucose epimer; CDP-ascarylose; UDP-4-keto-rhamnose; N-Acetyl-alpha-D-galactosamine 1-phosphate; UDP-L-arabinofuranose; UDP-2,3-diacetamido-2,3-dideoxy-alpha-D-glucuronate; UDP-2,3-diacetamido-2,3-dideoxy-alpha-D-mannuronate; 1,6-Anhydro-N-acetyl-beta-muramate; UDP-2-acetamido-2,6-dideoxy-beta-L-arabino-hexos-4-ulose; UDP-4-amino-4,6-dideoxy-N-acetyl-beta-L-altrosamine; UDP-2,4-bis(acetamido)-2,4,6-trideoxy-beta-L-altropyranose; 2,4-Bis(acetamido)-2,4,6-trideoxy-beta-L-altropyranose; Pseudaminic acid; CMP-pseudaminic acid; UDP-N,N'-diacetylbacillosamine; UDP-2-acetamido-3-amino-2,3-dideoxy-alpha-D-glucuronate; UDP-2-acetamido-2-deoxy-alpha-D-ribo-hex-3-uluronate; N,N'-Diacetyllegionaminate; CMP-N,N'-diacetyllegionaminate; 2,4-Diacetamido-2,4,6-trideoxy-D-mannopyranose; GDP-4-amino-4,6-dideoxy-alpha-D-mannose; GDP-4-acetamido-4,6-dideoxy-alpha-D-mannose; 3-Deoxy-D-glycero-D-galacto-non-2-ulopyranosonate; N-Acetylmuramic acid alpha-1-phosphate; 3-Deoxy-D-glycero-D-galacto-non-2-ulopyranosonate 9-phosphate; CMP-3-deoxy-D-glycero-D-galacto-non-2-ulopyranosonate; alpha-D-Galactosamine 1-phosphate

Modules complete in this genome:
UDP-Glc biosynthesis, Glc => UDP-Glc (M00549)
UDP-Gal biosynthesis, Gal => UDP-Gal (M00554)
UDP-GlcNAc biosynthesis, prokaryotes, Fru-6P => UDP-GlcNAc (M00909)
UDP-MurNAc biosynthesis, Fru-6P => UDP-MurNAc (M00995)

Related pathways:
Glycolysis / Gluconeogenesis; Pentose and glucuronate interconversions; Fructose and mannose metabolism; Galactose metabolism; Ascorbate and aldarate metabolism; Starch and sucrose metabolism; Peptidoglycan biosynthesis
